Organism: Lotus japonicus
Source: MapMan bin assignment (PLAZA 5.0)

Genes assigned to this bin (5):
Lj4g0013870, Lj2g0015002, Lj4g0018656, Lj6g0027782, Lj4g0009430

MapMan bin: Multi-process regulation > Programmed Cell Death (PCD) system > PCD regulatory protein (LSD/LOL)
Identifier: 27.2.1
Parent bin: Multi-process regulation > Programmed Cell Death (PCD) system
